Mitochondrial Complex II Deficiency Nuclear Type 1
Mus musculus, Rat Genome Database disease ontology annotations

Identifier: DOID:9003055
Synonyms: MC2DN1
Parent terms: is a mitochondrial complex II deficiency
Evidence codes: ISO sequence orthology

Genes annotated directly (3):
- Sdha (succinate dehydrogenase complex, subunit A, flavoprotein (Fp)): ISO from OMIM; ISO from ClinVar PMID:10721988
- Sdhaf1 (succinate dehydrogenase complex assembly factor 1): ISO from ClinVar PMID:25741868
- Sdhd (succinate dehydrogenase complex, subunit D, integral membrane protein): ISO from ClinVar PMID:17102085
